Organism: Fischerella major NIES-592. Proteins placed by automatic annotation (unreviewed entries).

Sub-pathway: D-ribose 5-phosphate from beta-D-ribopyranose
Step 2 of 2: ribokinase (EC 2.7.1.15). Genes: rbsK (NIES592_13195, A0A1U7GZ67)
  D-ribose + ATP = D-ribose 5-phosphate + ADP + H(+) [RHEA:13697]

Pathway: D-ribose degradation (carbohydrate metabolism) in Fischerella major NIES-592.
